Starch and sucrose metabolism in Oenococcus kitaharae DSM 17330
Subsystem of EMBL GEMs Oenococcus kitaharae DSM 17330, a genome-scale metabolic model of Oenococcus kitaharae DSM 17330. It holds 3 reactions and 4 genes.
The model file names no subsystems; reactions are grouped by the subsystem or pathway that their identifiers have in BiGG, VMH, KEGG or MetaCyc, so a group may be only a fragment of its pathway.

1. Beta-glucoside kinase (BGLK)
   ATP + H2O + Cellobiose → ADP + D-Glucose 6-phosphate + D-Glucose + H+  (cytosol)
   Genes: OKIT_RS00030 [WP_007744185_1]

2. Alpha glucosidase (MALT), EC 3.2.1.20
   H2O + Maltose → 2 D-Glucose  (cytosol)
   Genes: OKIT_RS03485 [WP_007745370_1] or OKIT_RS08245 [WP_007746856_1]

3. Maltose phosphorylase (MPL), EC 2.4.1.8
   Maltose + Phosphate → D-Glucose + Beta D Glucose 1 phosphate  (cytosol)
   Genes: OKIT_RS03520 [WP_007745383_1]